Pathway: Teichoic acid biosynthesis - Roseobacter ponti
KEGG pathway rpon00552
Organism: Roseobacter ponti (Prokaryotes > Bacteria > Alphaproteobacteria > Roseobacter)
Genes are placed on KEGG's reference pathway by orthology. The organism may not use every step.
Class: Metabolism > Glycan biosynthesis and metabolism

Teichoic acids (TAs) are a class of cell surface glycopolymers found in the cell wall of Gram-positive bacteria. They are anionic polymers consisting of glycerol phosphate (GroP) or ribitol phosphate (RboP) repeat units linked by phosphodiester bonds. There are two types of teichoic acids: wall teichoic acid (WTA), which is attached to peptidoglycan by a disaccharide linkage unit, and lipoteichoic acid (LTA), which is attached to the plasma membrane by the Glc-DAG anchor. The repat units of both WTA and LTA may further be modified by glycosyl residues and/or D-alanine esters, generating structural variations.

Reactions:
di-trans,poly-cis-Undecaprenyl diphosphate => di-trans,poly-cis-Undecaprenyl phosphate. di-trans,poly-cis-Undecaprenyl diphosphate + H2O <=> di-trans,poly-cis-Undecaprenyl phosphate + Orthophosphate (R05627, EC 3.6.1.27). Catalysed by undecaprenyl-diphosphatase: G3256_18095.
